# Two-component system - Roseomonas mucosa
KEGG pathway rmuc02020
Organism: Roseomonas mucosa (Prokaryotes > Bacteria > Alphaproteobacteria > Roseomonas)
Derived from the reference map by orthology, which does not show that the pathway is active here.
Class: Environmental Information Processing > Signal transduction

Two-component signal transduction systems enable bacteria to sense, respond, and adapt to changes in their environment or in their intracellular state. Each two-component system consists of a sensor protein-histidine kinase (HK) and a response regulator (RR). In the prototypical two-component pathway, the sensor HK phosphorylates its own conserved His residue in response to a signal(s) in the environment. Subsequently, the phosphoryl group of HK is transferred onto a specific Asp residue on the RR. The activated RR can then effect changes in cellular physiology, often by regulating gene expression. Two-component pathways thus often enable cells to sense and respond to stimuli by inducing changes in transcription.

[Interactions and regulation (reference wiring, genes placed by orthology)]
  Orthophosphate is linked to FOB66_20155 [phoR] (relation type not given).
  FOB66_20155 [phoR] activates phoB by phosphorylation.
  Potassium cation is linked to FOB66_15730 [envZ] (relation type not given).
  FOB66_15730 [envZ] activates FOB66_15715 [ompR] by phosphorylation.
  FOB66_04605 [tctE] activates FOB66_04600 [tctD] by phosphorylation.
  FOB66_04600 [tctD] induces expression of FOB66_19310 [tctA]/FOB66_12790 [tctA]/FOB66_19345 [tctA], FOB66_19315 [tctB]/FOB66_19350 [tctB] and FOB66_19320 [tctC]/FOB66_19355 [tctC]/FOB66_21995 [tctC].
  FOB66_03970 [glnD] activates FOB66_08805 [glnB].
  FOB66_08805 [glnB] activates FOB66_10790 [glnL].
  FOB66_10790 [glnL] activates ntrC by phosphorylation.
  ntrC induces expression of glnA.
  Nitrogen is linked to FOB66_10790 [glnL] and FOB66_10780 [ntrY] (relation type not given).
  FOB66_10780 [ntrY] activates FOB66_10775 [ntrX] by phosphorylation.
  FOB66_02095 [atoC] induces expression of FOB66_02700 [ACAT] group (FOB66_02700 [ACAT], FOB66_03160 [ACAT], FOB66_17685 [ACAT], FOB66_20485 [ACAT]).
  Succinate/(S)-Malate/L-Aspartate is linked to FOB66_09400 [dctB] (relation type not given).
  FOB66_09400 [dctB] activates FOB66_09395 [dctD] by phosphorylation.
  FOB66_09395 [dctD] induces expression of dctA/FOB66_09405 [dctA].
  FOB66_19280 [chvG] activates FOB66_19275 [chvI] by phosphorylation.
  The complex of FOB66_22125 [cheA]/FOB66_07535 [cheA] + FOB66_13875 [mcp] + FOB66_07530 [cheW]/FOB66_22145 [cheW] activates FOB66_14585 [cheY]/FOB66_07525 [cheY] and cheB by phosphorylation.
  cheB inhibits FOB66_13875 [mcp] by demethylation.
  FOB66_07515 [cheR]/FOB66_22140 [cheR] activates FOB66_13875 [mcp] by methylation.
  FOB66_16880 [cckA] activates FOB66_07495 [chpT] by phosphorylation.
  FOB66_07495 [chpT] activates FOB66_07510 [ctrA] by phosphorylation.
  FOB66_11300 [pleD] is linked to 3',5'-Cyclic diGMP (relation type not given).
  cis-11-Methyl-2-dodecenoic acid/12-Methyltetradecanoic acid is linked to FOB66_21230 [rpfC] (relation type not given).
  FOB66_21230 [rpfC] dissociates from FOB66_21225 [rpfF].
  FOB66_18655 [regB] activates FOB66_18650 [regA] by phosphorylation.
  FOB66_18650 [regA] induces expression of FOB66_15205 [CYC]/FOB66_08105 [CYC]/FOB66_18890 [CYC], petA, FOB66_16085 [fbcH], FOB66_16080 [CYC1]/FOB66_16085 [fbcH], FOB66_04860 [cydA]/FOB66_05815 [cydA], cydB and cydX.

[Genes]
  FOB66_20155: PAS domain-containing protein [K07636; EC 2.7.13.3]
  phoB (FOB66_16295): phosphate regulon transcriptional regulatory protein PhoB [K07657]
  pstS (FOB66_16270): phosphate ABC transporter substrate-binding protein PstS [K02040]
  FOB66_03835: phosphatase PAP2 family protein [K09474; EC 3.1.3.2]
  FOB66_15730: HAMP domain-containing protein [K07638; EC 2.7.13.3]
  FOB66_15715: response regulator [K07659]
  FOB66_20580: trypsin-like peptidase domain-containing protein [K04771; EC 3.4.21.107]
  FOB66_04225: DegQ family serine endoprotease [K04771; EC 3.4.21.107]
  FOB66_13390: PDZ domain-containing protein [K04771; EC 3.4.21.107]
  FOB66_14465: DegQ family serine endoprotease [K04771; EC 3.4.21.107]
  FOB66_04310: efflux RND transporter periplasmic adaptor subunit [K07799]
  FOB66_17445: efflux RND transporter periplasmic adaptor subunit [K07799]
  FOB66_17440: acriflavine resistance protein B [K07788]
  FOB66_17435: MMPL family transporter [K07789]
  FOB66_06210: flagellin [K02406]
  motA (FOB66_19485): flagellar motor stator protein MotA [K02556]
  FOB66_04605: sensor histidine kinase [K07649; EC 2.7.13.3]
  FOB66_04600: response regulator transcription factor [K07774]
  FOB66_19310: tripartite tricarboxylate transporter permease [K07793]
  FOB66_12790: tripartite tricarboxylate transporter permease [K07793]
  FOB66_19345: tripartite tricarboxylate transporter permease [K07793]
  FOB66_19315: tripartite tricarboxylate transporter TctB family protein [K07794]
  FOB66_19350: tripartite tricarboxylate transporter TctB family protein [K07794]
  FOB66_19320: tripartite tricarboxylate transporter substrate binding protein [K07795]
  FOB66_19355: tripartite tricarboxylate transporter substrate binding protein [K07795]
  FOB66_21995: tripartite tricarboxylate transporter substrate binding protein BugD [K07795]
  FOB66_03720: heme A synthase [K02259; EC 1.17.99.9]
  dnaA (FOB66_13920): chromosomal replication initiator protein DnaA [K02313]
  mprF (FOB66_12925): bifunctional lysylphosphatidylglycerol flippase/synthetase MprF [K14205; EC 2.3.2.3]
  FOB66_13255: lysylphosphatidylglycerol synthetase family protein [K14205; EC 2.3.2.3]
  FOB66_19280: HAMP domain-containing protein [K14980; EC 2.7.13.3]
  FOB66_19275: response regulator transcription factor [K14981]
  ddpX (FOB66_03875): D-alanyl-D-alanine dipeptidase [K08641; EC 3.4.13.22]
  FOB66_11410: hypothetical protein [K10255; EC 1.14.19.23, 1.14.19.45]
  FOB66_03970: [protein-PII] uridylyltransferase [K00990; EC 2.7.7.59]
  FOB66_08805: P-II family nitrogen regulator [K04751]
  FOB66_10790: PAS domain-containing protein [K07708; EC 2.7.13.3]
  ntrC (FOB66_10785): nitrogen regulation protein NR(I) [K07712]
  glnA (FOB66_08800): type I glutamate--ammonia ligase [K01915; EC 6.3.1.2]
  FOB66_10780: PAS domain-containing sensor histidine kinase [K13598; EC 2.7.13.3]
  FOB66_10775: sigma-54-dependent Fis family transcriptional regulator [K13599]
  FOB66_02095: sigma-54-dependent Fis family transcriptional regulator [K07714]
  FOB66_02700: acetyl-CoA acetyltransferase [K00626; EC 2.3.1.9]
  FOB66_03160: acetyl-CoA C-acyltransferase [K00626; EC 2.3.1.9]
  FOB66_17685: thiolase family protein [K00626; EC 2.3.1.9]
  FOB66_20485: acetyl-CoA C-acetyltransferase [K00626; EC 2.3.1.9]
  FOB66_09400: sensor histidine kinase [K10125; EC 2.7.13.3]
  FOB66_09395: sigma-54-dependent Fis family transcriptional regulator [K10126]
  dctA (FOB66_13690): C4-dicarboxylate transporter DctA [K11103]
  FOB66_09405: dicarboxylate/amino acid:cation symporter [K11103]
  rpoN (FOB66_09190): RNA polymerase factor sigma-54 [K03092]
  FOB66_07515: protein-glutamate O-methyltransferase CheR [K00575; EC 2.1.1.80]
  FOB66_22140: protein-glutamate O-methyltransferase CheR [K00575; EC 2.1.1.80]
  FOB66_13875: HAMP domain-containing protein [K03406]
  FOB66_07530: chemotaxis protein CheW [K03408]
  FOB66_22145: chemotaxis protein CheW [K03408]
  FOB66_22125: response regulator [K03407; EC 2.7.13.3]
  FOB66_07535: hybrid sensor histidine kinase/response regulator [K03407; EC 2.7.13.3]
  FOB66_14585: response regulator [K03413]
  FOB66_07525: response regulator [K03413]
  cheB (FOB66_22120): chemotaxis-specific protein-glutamate methyltransferase CheB [K03412; EC 3.1.1.61, 3.5.1.44]
  FOB66_08790: GAF domain-containing protein [K11354; EC 2.7.13.3]
  FOB66_11300: PleD family two-component system response regulator [K02488; EC 2.7.7.65]
  FOB66_16880: response regulator [K13587; EC 2.7.13.3]
  FOB66_07495: hypothetical protein [K13588]
  FOB66_07510: response regulator transcription factor [K13584]
  FOB66_06155: sigma-54-dependent Fis family transcriptional regulator [K10943]
  FOB66_21230: response regulator [K10715; EC 2.7.13.3]
  FOB66_22205: Crp/Fnr family transcriptional regulator [K10914]
  FOB66_04360: Crp/Fnr family transcriptional regulator [K10914]
  FOB66_21225: crotonase/enoyl-CoA hydratase family protein [K13816]
  glsA (FOB66_01730): glutaminase A [K01425; EC 3.5.1.2]
  FOB66_18655: HAMP domain-containing histidine kinase [K15011; EC 2.7.13.3]
  FOB66_18650: response regulator transcription factor [K15012]
  petA (FOB66_16090): ubiquinol-cytochrome c reductase iron-sulfur subunit [K00411; EC 7.1.1.8]
  FOB66_16080: cytochrome c1 [K00413]
  FOB66_16085: cytochrome b [K00410]
  FOB66_15205: c-type cytochrome [K08738]
  FOB66_08105: c-type cytochrome [K08738]
  FOB66_18890: cytochrome c family protein [K08738]
  FOB66_04860: cytochrome bd-I ubiquinol oxidase subunit CydA [K00425; EC 7.1.1.7]
  FOB66_05815: cytochrome ubiquinol oxidase subunit I [K00425; EC 7.1.1.7]
  cydB (FOB66_04865): cytochrome d ubiquinol oxidase subunit II [K00426; EC 7.1.1.7]
  cydB (FOB66_05810): cytochrome d ubiquinol oxidase subunit II [K00426; EC 7.1.1.7]
  cydX (FOB66_04870): cytochrome bd-I oxidase subunit CydX [K00424; EC 7.1.1.7]
  FOB66_10925: TolC family outer membrane protein [K12340]
  FOB66_21380: polysaccharide export protein [K01991]
  FOB66_17320: UDP-N-acetylglucosamine 2-epimerase (non-hydrolyzing) [K01791; EC 5.1.3.14]
  FOB66_03555: cellulase family glycosylhydrolase [K01179; EC 3.2.1.4]

[Compounds on the reference map, across all species]
Oxygen; Orthophosphate; L-Glutamate; D-Glucose; Manganese; Oxaloacetate; Zinc cation; Succinate; L-Aspartate; L-Glutamine; Copper; Nitrite; D-Glucose 6-phosphate; Fumarate; (S)-Malate; Citrate; Acetoacetate; CO; Potassium cation; Nitrate; Hydrogen; Nickel; Magnesium cation; Ubiquinone; Nitric oxide; L-Noradrenaline; Nitrogen; L-Adrenaline; Menaquinone; L-Fucose; Trimethylamine N-oxide; Bacitracin; Tetrathionate; (3R)-3-Hydroxydodecanoyl-[acyl-carrier protein]; 2-Demethylmenaquinone; Fe-enterobactin; Vancomycin; Lead; Polymyxin B; N-(3-(S)-Hydroxybutyryl)homoserine lactone; 3-Hydroxy-palmitic acid methyl ester; Ramoplanin A2; Colistin sulfate; Fe3+; AI-2; 3',5'-Cyclic diGMP; CAI-1; 12-Methyltetradecanoic acid; cis-11-Methyl-2-dodecenoic acid; AIP-1; CSP; AIP-2; AIP-3; AIP-4; AgrD1 peptide

[Related pathways]
  Oxidative phosphorylation; Peptidoglycan biosynthesis; Nitrogen metabolism; Bacterial chemotaxis; Flagellar assembly; Bacterial secretion system
